One subsystem of AGORA2 Eisenbergiella tayi ERR1022439, a genome-scale metabolic model of Eisenbergiella tayi ERR1022439, version 2.01: 3 reactions and 5 genes.

reaction | equation | compartment | EC | gene rule | PMID
Superoxide Dismutase | 2 H+ + 2 superoxide → Hydrogen peroxide + O2 | cytosol | 1.15.1.1 | ERR1022439.contigs.RAST.CDS.5917 | -
hydrogen peroxide reductase (thioredoxin) | Hydrogen peroxide + Reduced thioredoxin → 2 H2O + Oxidized thioredoxin | cytosol | 1.11.1.7 | ERR1022439.contigs.RAST.CDS.3875 or ERR1022439.contigs.RAST.CDS.1014 or ERR1022439.contigs.RAST.CDS.7552 | -
Hydrogen-Peroxide:Hydrogen-Peroxide Oxidoreductase Ec:1.11.1.6 | 2 Hydrogen peroxide → 2 H2O + O2 | cytosol | 1.11.1.6 | ERR1022439.contigs.RAST.CDS.1857 | -

Subsystem: ROS detoxification